Phytohormone action > jasmonic acid > conjugation and degradation > jasmonoyl-amino acid hydroxylase
Eragrostis curvula, MapMan bin assignment (PLAZA 5.0)

Identifier: 11.7.3.4
Parent bin: Phytohormone action > jasmonic acid > conjugation and degradation

Genes assigned to this bin (1):
- EJB05_50652
